Protein homeostasis > protein quality control > smallHsp holdase chaperone activities > class-P protein
Malus domestica, MapMan bin assignment (PLAZA 5.0)

Identifier: 19.1.8.11
Parent bin: Protein homeostasis > protein quality control > smallHsp holdase chaperone activities

Genes assigned to this bin (2):
- MD01G1227600
- MD07G1298000
